L-homocysteine biosynthesis in Affinirhizobium rhizoryzae

Class: Amino-acid biosynthesis. Proteins placed by automatic annotation (unreviewed entries).

Sub-pathway: L-homocysteine from S-adenosyl-L-homocysteine
Step 1 of 1: adenosylhomocysteinase (EC 3.13.2.1). Genes: ahcY (GGQ72_003992, A0A7W6LJB6)
  S-adenosyl-L-homocysteine + H2O = L-homocysteine + adenosine [RHEA:21708]
